Acetyl-CoA biosynthesis in Jeotgalibaca porci

Class: Metabolic intermediate biosynthesis. Proteins placed by automatic annotation (unreviewed entries).

Sub-pathway: acetyl-CoA from acetate
Step 1 of 2: acetate kinase (EC 2.7.2.1). Genes: ackA (G7058_02540, A0A6G7WFQ1)
  acetate + ATP = acetyl phosphate + ADP [RHEA:11352]
